Pathway: Cyanoamino acid metabolism - Faecalibacterium wellingii
KEGG pathway fah00460
Organism: Faecalibacterium wellingii (Prokaryotes > Bacteria > Clostridia > Faecalibacterium)
Derived from the reference map by orthology, which does not show that the pathway is active here.
Only part of this genome's gene assignments is listed here.
Class: Metabolism > Metabolism of other amino acids

Reactions:
* L-Aspartate => L-Asparagine. ATP + L-Aspartate + Ammonia <=> AMP + Diphosphate + L-Asparagine (R00483, EC 6.3.1.1). Catalysed by aspartate--ammonia ligase: asnA (MTP37_01925).
